One subsystem of Path2Models BMID000000142517, a genome-scale metabolic model of Gorilla gorilla gorilla: 4 reactions and 6 genes.
The model assigns no subsystems; reactions are grouped by the KEGG pathway of their KEGG reaction, so a group may be only a fragment of its pathway. Arrows are two-way because the pipeline did not curate directions.

1. 4-Maleylacetoacetate cis-trans-isomerase, EC 5.2.1.2
   4-maleylacetoacetate ⇌ 4-fumarylacetoacetate(2-)  (intracellular)
   Genes: GSTZ1

2. 4-fumarylacetoacetate fumarylhydrolase, EC 3.7.1.2
   H2O + 4-fumarylacetoacetate(2-) ⇌ H(+) + acetoacetate + fumarate(2-)  (intracellular)
   Genes: FAH

3. Homogentisate:oxygen 1,2-oxidoreductase (decyclizing), EC 1.13.11.5
   H(+) + 4-maleylacetoacetate ⇌ homogentisate + dioxygen  (intracellular)
   Genes: HGD

4. Phenylacetaldehyde:NAD+ oxidoreductase, EC 1.2.1.39, 1.2.1.5
   H2O + phenylacetaldehyde + NAD(+) ⇌ 2 H(+) + NADH(2-) + phenylacetate  (intracellular)
   Genes: ALDH3A1 or ALDH1A3 or LOC101147407

Subsystem: Styrene degradation